Organism: Bos taurus

Receptors in cell-cell communication lists:
CD47 (Leukocyte surface antigen CD47): listed by ConnectomeDB2025; inferred from the human pair; PMID 15383453

Ligand: SIRPB2